Bacterial chemotaxis - Pseudomonas chlororaphis PA23
KEGG pathway pch02030
Organism: Pseudomonas chlororaphis PA23 (Prokaryotes > Bacteria > other Gammaproteobacteria > Pseudomonas)
Genes are placed on KEGG's reference pathway by orthology. The organism may not use every step.
Class: Cellular Processes > Cell motility

Chemotaxis is the process by which cells sense chemical gradients in their environment and then move towards more favorable conditions. In chemotaxis, events at the receptors control autophosphorylation of the CheA histidine kinase, and the phosphohistidine is the substrate for the response regulator CheY, which catalyzes the transfer of the phosphoryl group to a conserved aspartate. The resulting CheY-P can interact with the switch mechanism in the motor. This interaction causes a change in behavior, such as in direction or speed of rotation of flagella.

Interactions and regulation (reference wiring, genes placed by orthology)
  Key: -> activation, -| inhibition, => induced expression, =| repressed expression, --- binding, -+- dissociation, ..> indirect effect, -/- lost interaction, ... state change.
  EY04_07850 [cheA] -> EY04_07840 [cheY]; EY04_07855 [cheB]/EY04_16465 [cheB]; EY04_21305 [cheV]/EY04_22730 [cheV]/EY04_25565 [cheV] (phosphorylation)
  EY04_07855 [cheB]/EY04_16465 [cheB] -> EY04_00055 [mcp] group (EY04_00055 [mcp], EY04_01345 [mcp], EY04_01460 [mcp], EY04_01810 [mcp], EY04_02675 [mcp], EY04_03260 [mcp], EY04_03635 [mcp], EY04_08250 [mcp], EY04_08355 [mcp], EY04_10975 [mcp], EY04_11845 [mcp], EY04_14020 [mcp], EY04_16650 [mcp], EY04_20055 [mcp], EY04_20065 [mcp], EY04_20300 [mcp], EY04_23010 [mcp], EY04_23060 [mcp], EY04_23470 [mcp], EY04_24375 [mcp], EY04_25965 [mcp], EY04_26420 [mcp], EY04_26425 [mcp], EY04_30490 [mcp]); EY04_09280 [aer]/EY04_20910 [aer] (demethylation, inhibition)
  EY04_09280 [aer]/EY04_20910 [aer] -> the complex of EY04_07875 [cheW]/EY04_07880 [cheW] + EY04_07850 [cheA]
  EY04_00055 [mcp] group -> the complex of EY04_07875 [cheW]/EY04_07880 [cheW] + EY04_07850 [cheA]
  EY04_07840 [cheY] ..> the complex of fliN + EY04_07785 [fliM] + EY04_07740 [fliG]
  the complex of fliN + EY04_07785 [fliM] + EY04_07740 [fliG] ..> the complex of motC/EY04_02095 [motA] + EY04_02100 [motB]/EY04_07865 [motB]
  EY04_16470 [cheR]/EY04_22725 [cheR] -> EY04_00055 [mcp] group; EY04_09280 [aer]/EY04_20910 [aer] (methylation, inhibition)
  EY04_07845 [cheZ] -| EY04_07840 [cheY] (dephosphorylation)
  fliN -| EY04_07840 [cheY] (dephosphorylation)
  D-Ribose -> EY04_09905 [rbsB]
  Dipeptide -> EY04_03770 [dppA] group (EY04_03770 [dppA], EY04_03780 [dppA], EY04_03785 [dppA], EY04_30375 [dppA])

Genes
  EY04_00055: chemotaxis protein [K03406]
  EY04_01345: chemotaxis protein [K03406]
  EY04_01460: chemotaxis protein [K03406]
  EY04_01810: chemotaxis protein [K03406]
  EY04_02675: chemotaxis protein [K03406]
  EY04_03260: chemotaxis protein [K03406]
  EY04_03635: chemotaxis protein [K03406]
  EY04_08250: chemotaxis protein [K03406]
  EY04_08355: chemotaxis protein [K03406]
  EY04_10975: chemotaxis protein [K03406]
  EY04_11845: chemotaxis protein [K03406]
  EY04_14020: chemotaxis protein [K03406]
  EY04_16650: chemotaxis protein [K03406]
  EY04_20055: chemotaxis protein [K03406]
  EY04_20065: chemotaxis protein [K03406]
  EY04_20300: chemotaxis protein [K03406]
  EY04_23010: chemotaxis protein [K03406]
  EY04_23060: chemotaxis protein [K03406]
  EY04_23470: chemotaxis protein [K03406]
  EY04_24375: chemotaxis protein [K03406]
  EY04_25965: chemotaxis protein [K03406]
  EY04_26420: chemotaxis protein [K03406]
  EY04_26425: chemotaxis protein [K03406]
  EY04_30490: chemotaxis protein [K03406]
  EY04_09280: chemotaxis protein [K03776]
  EY04_20910: chemotaxis protein [K03776]
  EY04_09905: LacI family transcriptional regulator [K10439]
  EY04_03770: peptide ABC transporter substrate-binding protein [K12368]
  EY04_03780: peptide ABC transporter substrate-binding protein [K12368]
  EY04_03785: peptide ABC transporter substrate-binding protein [K12368]
  EY04_30375: peptide ABC transporter substrate-binding protein [K12368]
  EY04_07850: chemotaxis protein CheA [K03407; EC 2.7.13.3]
  EY04_07875: chemotaxis protein CheW [K03408]
  EY04_07880: chemotaxis protein CheW [K03408]
  EY04_07840: histidine kinase [K03413]
  EY04_07845: protein phosphatase [K03414]
  EY04_07855: chemotaxis protein CheY [K03412; EC 3.1.1.61, 3.5.1.44]
  EY04_16465: chemotaxis protein CheB [K03412; EC 3.1.1.61, 3.5.1.44]
  EY04_21305: chemotaxis protein CheW [K03415]
  EY04_22730: chemotaxis protein CheW [K03415]
  EY04_25565: chemotaxis protein CheW [K03415]
  EY04_16470: chemotaxis protein CheR [K00575; EC 2.1.1.80]
  EY04_22725: chemotaxis protein [K00575; EC 2.1.1.80]
  EY04_07740: flagellar motor switch protein FliG [K02410]
  EY04_07785: flagellar motor switch protein FliM [K02416]
  fliN (EY04_07790): flagellar motor switch protein [K02417]
  EY04_02095: flagellar motor protein MotA [K02556]
  motC (EY04_07860): flagellar motor protein [K02556]
  EY04_02100: flagellar motor protein MotB [K02557]
  EY04_07865: flagellar motor protein MotD [K02557]
